Propanoate metabolism - Rodentibacter haemolyticus
KEGG pathway rhae00640
Organism: Rodentibacter haemolyticus (Prokaryotes > Bacteria > other Gammaproteobacteria > Rodentibacter)
Genes are placed on KEGG's reference pathway by orthology. The organism may not use every step.
Only part of this genome's gene assignments is listed here.
Class: Metabolism > Carbohydrate metabolism

## Reactions
3-Oxopropanoate => Acetyl-CoA. 3-Oxopropanoate + CoA + NAD+ <=> Acetyl-CoA + CO2 + NADH + H+ (R00705, EC 1.2.1.18, 1.2.1.27). Catalysed by malonate-semialdehyde dehydrogenase (acetylating) / methylmalonate-semialdehyde dehydrogenase: IHV77_11625.
3-Oxopropanoate => Acetyl-CoA. 3-Oxopropanoate + CoA + NADP+ <=> Acetyl-CoA + CO2 + NADPH + H+ (R00706, EC 1.2.1.18). Catalysed by malonate-semialdehyde dehydrogenase (acetylating) / methylmalonate-semialdehyde dehydrogenase: IHV77_11625.
(Z)-But-2-ene-1,2,3-tricarboxylate <=> (2S,3R)-3-Hydroxybutane-1,2,3-tricarboxylate. (2S,3R)-3-Hydroxybutane-1,2,3-tricarboxylate <=> (Z)-But-2-ene-1,2,3-tricarboxylate + H2O (R04425, EC 4.2.1.99). Catalysed by aconitate hydratase 2 / 2-methylisocitrate dehydratase: acnB (IHV77_08625).
Propanoyl phosphate <=> Propanoyl-CoA. Propanoyl-CoA + Orthophosphate <=> Propanoyl phosphate + CoA (R00921, EC 2.3.1.8). Catalysed by phosphate acetyltransferase: pta (IHV77_02235).
2-Oxobutanoate <=> Propanoyl-CoA. 2-Oxobutanoate + CoA <=> Propanoyl-CoA + Formate (R06987, EC 2.3.1.54). Catalysed by formate C-acetyltransferase: pflB (IHV77_04620).
Enzyme N6-(dihydrolipoyl)lysine => Enzyme N6-(lipoyl)lysine. Enzyme N6-(dihydrolipoyl)lysine + NAD+ <=> Enzyme N6-(lipoyl)lysine + NADH + H+ (R07618, EC 1.8.1.4). Catalysed by dihydrolipoyl dehydrogenase: lpdA (IHV77_03225).
Propanoate <=> Propanoyl phosphate. ATP + Propanoate <=> ADP + Propanoyl phosphate (R01353, EC 2.7.2.1). Catalysed by acetate kinase: IHV77_02230.
Acetyl-CoA => Malonyl-CoA. ATP + Acetyl-CoA + HCO3- <=> ADP + Orthophosphate + Malonyl-CoA (R00742, EC 6.4.1.2). Catalysed by acetyl-CoA carboxylase, biotin carboxylase subunit: accC (IHV77_08680); acetyl-CoA carboxylase carboxyl transferase subunit alpha: accA (IHV77_08980); acetyl-CoA carboxylase carboxyl transferase subunit beta: accD (IHV77_00690).
(S)-Methylmalonate semialdehyde => Propanoyl-CoA. (S)-Methylmalonate semialdehyde + CoA + NAD+ <=> Propanoyl-CoA + CO2 + NADH + H+ (R00935, EC 1.2.1.27). Catalysed by malonate-semialdehyde dehydrogenase (acetylating) / methylmalonate-semialdehyde dehydrogenase: IHV77_11625.
Succinate <=> Succinyl-CoA. ATP + Succinate + CoA <=> ADP + Orthophosphate + Succinyl-CoA (R00405, EC 6.2.1.5). Catalysed by succinyl-CoA synthetase alpha subunit: sucD (IHV77_00290); succinyl-CoA synthetase beta subunit: sucC (IHV77_00295).
Glycerone phosphate => Methylglyoxal. Glycerone phosphate <=> Methylglyoxal + Orthophosphate (R01016, EC 4.2.3.3). Catalysed by methylglyoxal synthase: mgsA (IHV77_03240).
